# External stimuli response > drought > stomatal closure signalling > histone methylase (CAU1/PRMT5)

Organism: Quercus lobata
Source: MapMan bin assignment (PLAZA 5.0)

Genes assigned to this bin (1):
- SKB1 (SHK1 binding protein 1)

Identifier: 26.5.1.1
Parent bin: External stimuli response > drought > stomatal closure signalling
